Coenzymes and prosthetic groups in Lactobacillus diolivorans DSM 14421
Subsystem of EMBL GEMs Lactobacillus diolivorans DSM 14421, a genome-scale metabolic model of Lactobacillus diolivorans DSM 14421. It holds 3 reactions and 2 genes.
The model file names no subsystems; reactions are grouped by the subsystem or pathway that their identifiers have in BiGG, VMH, KEGG or MetaCyc, so a group may be only a fragment of its pathway.

reaction | equation | compartment | EC | gene rule | PMID
UPP3MT_2: Uroporphyrinogen methyltransferase | 2 S-Adenosyl-L-methionine + Uroporphyrinogen III -> 2 S-Adenosyl-L-homocysteine + 2 H+ + Dihydrosirohydrochlorin | cytosol | 2.1.1.107 | WP_083485153.1 | -
SHCHD2_1: Sirohydrochlorin dehydrogenase  NAD | Nicotinamide adenine dinucleotide + Dihydrosirohydrochlorin -> H+ + Nicotinamide adenine dinucleotide - reduced + Sirohydrochlorin | cytosol | 1.3.1.76 | WP_057866237.1 | -
SHCHF_2: Sirohydrochlorin ferrochetalase | Fe2+ + Sirohydrochlorin -> 2 H+ + Siroheme | cytosol | 4.99.1.4 | - | -

Genes: WP_057866237.1, WP_083485153.1